Transport in Lelliottia amnigena (part 3 of 4)
Subsystem of Lelliottia_amnigena_S20_bc20_testmultiplegenomes (TheMEMOLab/SalmonMicrobialGenomeAtlas_SMGA), a genome-scale metabolic model of Lelliottia amnigena. It holds 220 reactions and 720 genes.
The model file names no subsystems; reactions are grouped by the subsystem or pathway that their identifiers have in BiGG, VMH, KEGG or MetaCyc, so a group may be only a fragment of its pathway.

reaction | equation | compartment | EC | gene rule | PMID
Transport of dicarboxylates extracellular | Fumarate [extracellular space] + H+ [extracellular space] ⇌ H+ [cytosol] + Fumarate [cytosol] | several | 2.A.56.-.- | (Lelliottia_amnigena_S20_bc20__testmultiplegenomes.RAST.CDS.3873 or Lelliottia_amnigena_S20_bc20__testmultiplegenomes.RAST.CDS.3874) or (Lelliottia_amnigena_S20_bc20__testmultiplegenomes.RAST.CDS.8189 or Lelliottia_amnigena_S20_bc20__testmultiplegenomes.RAST.CDS.8188) or Lelliottia_amnigena_S20_bc20__testmultiplegenomes.RAST.CDS.1902 or Lelliottia_amnigena_S20_bc20__testmultiplegenomes.RAST.CDS.3799 or Lelliottia_amnigena_S20_bc20__testmultiplegenomes.RAST.CDS.4902 | -
D gluconate transport via proton symport reversible | D-Gluconate [extracellular space] + H+ [extracellular space] ⇌ H+ [cytosol] + D-Gluconate [cytosol] | several | - | Lelliottia_amnigena_S20_bc20__testmultiplegenomes.RAST.CDS.3691 or Lelliottia_amnigena_S20_bc20__testmultiplegenomes.RAST.CDS.3690 | -
D glucarate transport via proton symport reversible | D-Glucarate [extracellular space] + H+ [extracellular space] ⇌ H+ [cytosol] + D-Glucarate [cytosol] | several | 2.A.3.1.- | Lelliottia_amnigena_S20_bc20__testmultiplegenomes.RAST.CDS.3240 or Lelliottia_amnigena_S20_bc20__testmultiplegenomes.RAST.CDS.2681 or Lelliottia_amnigena_S20_bc20__testmultiplegenomes.RAST.CDS.3239 | -
D glucuronate transport via proton symport reversible | D-Glucuronate [extracellular space] + H+ [extracellular space] ⇌ H+ [cytosol] + D-Glucuronate [cytosol] | several | 2.A.1.14.- | Lelliottia_amnigena_S20_bc20__testmultiplegenomes.RAST.CDS.7809 or Lelliottia_amnigena_S20_bc20__testmultiplegenomes.RAST.CDS.7812 or Lelliottia_amnigena_S20_bc20__testmultiplegenomes.RAST.CDS.7808 or Lelliottia_amnigena_S20_bc20__testmultiplegenomes.RAST.CDS.3209 | -
TRANS RXNBWI 115637cemaizeexpGLY | Glycine [extracellular space] + H+ [extracellular space] ⇌ H+ [cytosol] + Glycine [cytosol] | several | 2.A.3.1.- | (Lelliottia_amnigena_S20_bc20__testmultiplegenomes.RAST.CDS.5315 or Lelliottia_amnigena_S20_bc20__testmultiplegenomes.RAST.CDS.5314) or (Lelliottia_amnigena_S20_bc20__testmultiplegenomes.RAST.CDS.5657 or Lelliottia_amnigena_S20_bc20__testmultiplegenomes.RAST.CDS.5658) | -
hexanesulfonate transport via ABC system | ATP [cytosol] + H2O [cytosol] + Hexanesulfonate [extracellular space] → H+ [cytosol] + ADP [cytosol] + Phosphate [cytosol] + Hexanesulfonate [cytosol] | several | - | (Lelliottia_amnigena_S20_bc20__testmultiplegenomes.RAST.CDS.7563 or Lelliottia_amnigena_S20_bc20__testmultiplegenomes.RAST.CDS.7562) or Lelliottia_amnigena_S20_bc20__testmultiplegenomes.RAST.CDS.7566 or Lelliottia_amnigena_S20_bc20__testmultiplegenomes.RAST.CDS.7567 | -
Isethionate transport via ABC system | ATP [cytosol] + H2O [cytosol] + Isethionic acid [extracellular space] → H+ [cytosol] + ADP [cytosol] + Phosphate [cytosol] + Isethionic acid [cytosol] | several | - | (Lelliottia_amnigena_S20_bc20__testmultiplegenomes.RAST.CDS.7562 or Lelliottia_amnigena_S20_bc20__testmultiplegenomes.RAST.CDS.7563) or Lelliottia_amnigena_S20_bc20__testmultiplegenomes.RAST.CDS.7566 or Lelliottia_amnigena_S20_bc20__testmultiplegenomes.RAST.CDS.7567 | -
L lactate reversible transport via proton symport | H+ [extracellular space] + L-Lactate [extracellular space] ⇌ H+ [cytosol] + L-Lactate [cytosol] | several | - | Lelliottia_amnigena_S20_bc20__testmultiplegenomes.RAST.CDS.4559 or Lelliottia_amnigena_S20_bc20__testmultiplegenomes.RAST.CDS.4558 | -
D malate transport in via proton symport | H+ [extracellular space] + D-Malate [extracellular space] ⇌ H+ [cytosol] + D-Malate [cytosol] | several | - | Lelliottia_amnigena_S20_bc20__testmultiplegenomes.RAST.CDS.3873 or Lelliottia_amnigena_S20_bc20__testmultiplegenomes.RAST.CDS.3874 | -
Maltose permease MAL31 | H+ [extracellular space] + L-Malate [extracellular space] ⇌ H+ [cytosol] + L-Malate [cytosol] | several | 2.A.56.-.- | Lelliottia_amnigena_S20_bc20__testmultiplegenomes.RAST.CDS.1902 or Lelliottia_amnigena_S20_bc20__testmultiplegenomes.RAST.CDS.4902 | -
ATP phosphohydrolase disaccharide importing | ATP [cytosol] + H2O [cytosol] + Maltotriose [extracellular space] → H+ [cytosol] + ADP [cytosol] + Phosphate [cytosol] + Maltotriose [cytosol] | several | 3.6.3.18 | (Lelliottia_amnigena_S20_bc20__testmultiplegenomes.RAST.CDS.4773 or Lelliottia_amnigena_S20_bc20__testmultiplegenomes.RAST.CDS.4774 or Lelliottia_amnigena_S20_bc20__testmultiplegenomes.RAST.CDS.4772 or Lelliottia_amnigena_S20_bc20__testmultiplegenomes.RAST.CDS.4775 or Lelliottia_amnigena_S20_bc20__testmultiplegenomes.RAST.CDS.4776) or Lelliottia_amnigena_S20_bc20__testmultiplegenomes.RAST.CDS.4771 | -
L methionine S oxide transport via ABC system | ATP [cytosol] + H2O [cytosol] + L-Methionine Sulfoxide [extracellular space] → H+ [cytosol] + ADP [cytosol] + Phosphate [cytosol] + L-Methionine Sulfoxide [cytosol] | several | - | (Lelliottia_amnigena_S20_bc20__testmultiplegenomes.RAST.CDS.43 or Lelliottia_amnigena_S20_bc20__testmultiplegenomes.RAST.CDS.44 or Lelliottia_amnigena_S20_bc20__testmultiplegenomes.RAST.CDS.460 or Lelliottia_amnigena_S20_bc20__testmultiplegenomes.RAST.CDS.6868 or Lelliottia_amnigena_S20_bc20__testmultiplegenomes.RAST.CDS.6867 or Lelliottia_amnigena_S20_bc20__testmultiplegenomes.RAST.CDS.459 or Lelliottia_amnigena_S20_bc20__testmultiplegenomes.RAST.CDS.461) and (Lelliottia_amnigena_S20_bc20__testmultiplegenomes.RAST.CDS.457 or Lelliottia_amnigena_S20_bc20__testmultiplegenomes.RAST.CDS.40 or Lelliottia_amnigena_S20_bc20__testmultiplegenomes.RAST.CDS.458 or Lelliottia_amnigena_S20_bc20__testmultiplegenomes.RAST.CDS.6870 or Lelliottia_amnigena_S20_bc20__testmultiplegenomes.RAST.CDS.6869) | -
L methionine R oxide transport via ABC system | ATP [cytosol] + H2O [cytosol] + L-methionine-R-sulfoxide [extracellular space] → H+ [cytosol] + ADP [cytosol] + Phosphate [cytosol] + L-methionine-R-sulfoxide [cytosol] | several | - | (Lelliottia_amnigena_S20_bc20__testmultiplegenomes.RAST.CDS.461 or Lelliottia_amnigena_S20_bc20__testmultiplegenomes.RAST.CDS.6868 or Lelliottia_amnigena_S20_bc20__testmultiplegenomes.RAST.CDS.6867 or Lelliottia_amnigena_S20_bc20__testmultiplegenomes.RAST.CDS.459 or Lelliottia_amnigena_S20_bc20__testmultiplegenomes.RAST.CDS.460 or Lelliottia_amnigena_S20_bc20__testmultiplegenomes.RAST.CDS.44 or Lelliottia_amnigena_S20_bc20__testmultiplegenomes.RAST.CDS.43) and (Lelliottia_amnigena_S20_bc20__testmultiplegenomes.RAST.CDS.6869 or Lelliottia_amnigena_S20_bc20__testmultiplegenomes.RAST.CDS.6870 or Lelliottia_amnigena_S20_bc20__testmultiplegenomes.RAST.CDS.458 or Lelliottia_amnigena_S20_bc20__testmultiplegenomes.RAST.CDS.457 or Lelliottia_amnigena_S20_bc20__testmultiplegenomes.RAST.CDS.40) | -
manganese transport in via proton symport | H+ [extracellular space] + Manganese [extracellular space] → H+ [cytosol] + Manganese [cytosol] | several | 2.A.55.-.- | Lelliottia_amnigena_S20_bc20__testmultiplegenomes.RAST.CDS.1054 | -
methanesulfonate transport via ABC system | ATP [cytosol] + H2O [cytosol] + Methanesulfonate [extracellular space] → H+ [cytosol] + ADP [cytosol] + Phosphate [cytosol] + Methanesulfonate [cytosol] | several | - | (Lelliottia_amnigena_S20_bc20__testmultiplegenomes.RAST.CDS.7562 or Lelliottia_amnigena_S20_bc20__testmultiplegenomes.RAST.CDS.7563) or Lelliottia_amnigena_S20_bc20__testmultiplegenomes.RAST.CDS.7566 or Lelliottia_amnigena_S20_bc20__testmultiplegenomes.RAST.CDS.7567 | -
nitrite transport in via proton symport reversible | H+ [extracellular space] + Nitrite [extracellular space] ⇌ H+ [cytosol] + Nitrite [cytosol] | several | - | Lelliottia_amnigena_S20_bc20__testmultiplegenomes.RAST.CDS.5886 or Lelliottia_amnigena_S20_bc20__testmultiplegenomes.RAST.CDS.5884 or Lelliottia_amnigena_S20_bc20__testmultiplegenomes.RAST.CDS.5888 or Lelliottia_amnigena_S20_bc20__testmultiplegenomes.RAST.CDS.5887 or Lelliottia_amnigena_S20_bc20__testmultiplegenomes.RAST.CDS.5885 | -
nitrate transport in via proton symport | H+ [extracellular space] + Nitrate [extracellular space] → H+ [cytosol] + Nitrate [cytosol] | several | - | Lelliottia_amnigena_S20_bc20__testmultiplegenomes.RAST.CDS.5888 or Lelliottia_amnigena_S20_bc20__testmultiplegenomes.RAST.CDS.5884 or Lelliottia_amnigena_S20_bc20__testmultiplegenomes.RAST.CDS.5886 or Lelliottia_amnigena_S20_bc20__testmultiplegenomes.RAST.CDS.5887 or Lelliottia_amnigena_S20_bc20__testmultiplegenomes.RAST.CDS.5885 | -
Nitrate reductase Ubiquinol 8 periplasm | 2 H+ [cytosol] + Nitrate [cytosol] + Ubiquinol-8 [cytosol] → H2O [cytosol] + 2 H+ [extracellular space] + Nitrite [cytosol] + Ubiquinone-8 [cytosol] | several | 1.7.99.4 | ((Lelliottia_amnigena_S20_bc20__testmultiplegenomes.RAST.CDS.5877 or Lelliottia_amnigena_S20_bc20__testmultiplegenomes.RAST.CDS.5876 or Lelliottia_amnigena_S20_bc20__testmultiplegenomes.RAST.CDS.5875 or Lelliottia_amnigena_S20_bc20__testmultiplegenomes.RAST.CDS.5874) and Lelliottia_amnigena_S20_bc20__testmultiplegenomes.RAST.CDS.5873 and (Lelliottia_amnigena_S20_bc20__testmultiplegenomes.RAST.CDS.5878 or Lelliottia_amnigena_S20_bc20__testmultiplegenomes.RAST.CDS.5883 or Lelliottia_amnigena_S20_bc20__testmultiplegenomes.RAST.CDS.5879 or Lelliottia_amnigena_S20_bc20__testmultiplegenomes.RAST.CDS.5880 or Lelliottia_amnigena_S20_bc20__testmultiplegenomes.RAST.CDS.5881 or Lelliottia_amnigena_S20_bc20__testmultiplegenomes.RAST.CDS.5882) and (Lelliottia_amnigena_S20_bc20__testmultiplegenomes.RAST.CDS.5872 or Lelliottia_amnigena_S20_bc20__testmultiplegenomes.RAST.CDS.5870 or Lelliottia_amnigena_S20_bc20__testmultiplegenomes.RAST.CDS.5871)) or (Lelliottia_amnigena_S20_bc20__testmultiplegenomes.RAST.CDS.2222 or Lelliottia_amnigena_S20_bc20__testmultiplegenomes.RAST.CDS.2218 or Lelliottia_amnigena_S20_bc20__testmultiplegenomes.RAST.CDS.2219 or Lelliottia_amnigena_S20_bc20__testmultiplegenomes.RAST.CDS.2220) | -
Nitrate reductase Menaquinol 8 periplasm | 2 H+ [cytosol] + Nitrate [cytosol] + Menaquinol 8 [cytosol] → H2O [cytosol] + 2 H+ [extracellular space] + Nitrite [cytosol] + Menaquinone 8 [cytosol] | several | - | ((Lelliottia_amnigena_S20_bc20__testmultiplegenomes.RAST.CDS.5877 or Lelliottia_amnigena_S20_bc20__testmultiplegenomes.RAST.CDS.5876 or Lelliottia_amnigena_S20_bc20__testmultiplegenomes.RAST.CDS.5874 or Lelliottia_amnigena_S20_bc20__testmultiplegenomes.RAST.CDS.5875) and Lelliottia_amnigena_S20_bc20__testmultiplegenomes.RAST.CDS.5873 and (Lelliottia_amnigena_S20_bc20__testmultiplegenomes.RAST.CDS.5883 or Lelliottia_amnigena_S20_bc20__testmultiplegenomes.RAST.CDS.5879 or Lelliottia_amnigena_S20_bc20__testmultiplegenomes.RAST.CDS.5878 or Lelliottia_amnigena_S20_bc20__testmultiplegenomes.RAST.CDS.5881 or Lelliottia_amnigena_S20_bc20__testmultiplegenomes.RAST.CDS.5882 or Lelliottia_amnigena_S20_bc20__testmultiplegenomes.RAST.CDS.5880) and (Lelliottia_amnigena_S20_bc20__testmultiplegenomes.RAST.CDS.5872 or Lelliottia_amnigena_S20_bc20__testmultiplegenomes.RAST.CDS.5870 or Lelliottia_amnigena_S20_bc20__testmultiplegenomes.RAST.CDS.5871)) or (Lelliottia_amnigena_S20_bc20__testmultiplegenomes.RAST.CDS.2220 or Lelliottia_amnigena_S20_bc20__testmultiplegenomes.RAST.CDS.2222 or Lelliottia_amnigena_S20_bc20__testmultiplegenomes.RAST.CDS.2218 or Lelliottia_amnigena_S20_bc20__testmultiplegenomes.RAST.CDS.2219) or (Lelliottia_amnigena_S20_bc20__testmultiplegenomes.RAST.CDS.3625 or Lelliottia_amnigena_S20_bc20__testmultiplegenomes.RAST.CDS.2203 or Lelliottia_amnigena_S20_bc20__testmultiplegenomes.RAST.CDS.2215 or Lelliottia_amnigena_S20_bc20__testmultiplegenomes.RAST.CDS.3624 or Lelliottia_amnigena_S20_bc20__testmultiplegenomes.RAST.CDS.3623 or Lelliottia_amnigena_S20_bc20__testmultiplegenomes.RAST.CDS.2210 or Lelliottia_amnigena_S20_bc20__testmultiplegenomes.RAST.CDS.2207 or Lelliottia_amnigena_S20_bc20__testmultiplegenomes.RAST.CDS.2216 or Lelliottia_amnigena_S20_bc20__testmultiplegenomes.RAST.CDS.2211 or Lelliottia_amnigena_S20_bc20__testmultiplegenomes.RAST.CDS.2206 or Lelliottia_amnigena_S20_bc20__testmultiplegenomes.RAST.CDS.2209 or Lelliottia_amnigena_S20_bc20__testmultiplegenomes.RAST.CDS.3621 or Lelliottia_amnigena_S20_bc20__testmultiplegenomes.RAST.CDS.2212 or Lelliottia_amnigena_S20_bc20__testmultiplegenomes.RAST.CDS.3622 or Lelliottia_amnigena_S20_bc20__testmultiplegenomes.RAST.CDS.2205 or Lelliottia_amnigena_S20_bc20__testmultiplegenomes.RAST.CDS.3620 or Lelliottia_amnigena_S20_bc20__testmultiplegenomes.RAST.CDS.2208 or Lelliottia_amnigena_S20_bc20__testmultiplegenomes.RAST.CDS.2213 or Lelliottia_amnigena_S20_bc20__testmultiplegenomes.RAST.CDS.2214) | -
Nitrate reductase cytochrome c type 2 protons translocated | 3 H+ [extracellular space] + Nitrate [cytosol] + cytcr [cytosol] → H2O [cytosol] + Nitrite [cytosol] + cytcox [cytosol] | several | - | (Lelliottia_amnigena_S20_bc20__testmultiplegenomes.RAST.CDS.5877 or Lelliottia_amnigena_S20_bc20__testmultiplegenomes.RAST.CDS.5876 or Lelliottia_amnigena_S20_bc20__testmultiplegenomes.RAST.CDS.5874 or Lelliottia_amnigena_S20_bc20__testmultiplegenomes.RAST.CDS.5875) or (Lelliottia_amnigena_S20_bc20__testmultiplegenomes.RAST.CDS.3627 or Lelliottia_amnigena_S20_bc20__testmultiplegenomes.RAST.CDS.3626) or Lelliottia_amnigena_S20_bc20__testmultiplegenomes.RAST.CDS.5873 or (Lelliottia_amnigena_S20_bc20__testmultiplegenomes.RAST.CDS.5871 or Lelliottia_amnigena_S20_bc20__testmultiplegenomes.RAST.CDS.5870 or Lelliottia_amnigena_S20_bc20__testmultiplegenomes.RAST.CDS.5872) or (Lelliottia_amnigena_S20_bc20__testmultiplegenomes.RAST.CDS.5880 or Lelliottia_amnigena_S20_bc20__testmultiplegenomes.RAST.CDS.5881 or Lelliottia_amnigena_S20_bc20__testmultiplegenomes.RAST.CDS.5882 or Lelliottia_amnigena_S20_bc20__testmultiplegenomes.RAST.CDS.5878 or Lelliottia_amnigena_S20_bc20__testmultiplegenomes.RAST.CDS.5883 or Lelliottia_amnigena_S20_bc20__testmultiplegenomes.RAST.CDS.5879) or (Lelliottia_amnigena_S20_bc20__testmultiplegenomes.RAST.CDS.2220 or Lelliottia_amnigena_S20_bc20__testmultiplegenomes.RAST.CDS.2219 or Lelliottia_amnigena_S20_bc20__testmultiplegenomes.RAST.CDS.2218 or Lelliottia_amnigena_S20_bc20__testmultiplegenomes.RAST.CDS.2222) or (Lelliottia_amnigena_S20_bc20__testmultiplegenomes.RAST.CDS.3623 or Lelliottia_amnigena_S20_bc20__testmultiplegenomes.RAST.CDS.3624 or Lelliottia_amnigena_S20_bc20__testmultiplegenomes.RAST.CDS.2210 or Lelliottia_amnigena_S20_bc20__testmultiplegenomes.RAST.CDS.2207 or Lelliottia_amnigena_S20_bc20__testmultiplegenomes.RAST.CDS.2216 or Lelliottia_amnigena_S20_bc20__testmultiplegenomes.RAST.CDS.2211 or Lelliottia_amnigena_S20_bc20__testmultiplegenomes.RAST.CDS.3625 or Lelliottia_amnigena_S20_bc20__testmultiplegenomes.RAST.CDS.2203 or Lelliottia_amnigena_S20_bc20__testmultiplegenomes.RAST.CDS.2215 or Lelliottia_amnigena_S20_bc20__testmultiplegenomes.RAST.CDS.2209 or Lelliottia_amnigena_S20_bc20__testmultiplegenomes.RAST.CDS.3621 or Lelliottia_amnigena_S20_bc20__testmultiplegenomes.RAST.CDS.3622 or Lelliottia_amnigena_S20_bc20__testmultiplegenomes.RAST.CDS.2212 or Lelliottia_amnigena_S20_bc20__testmultiplegenomes.RAST.CDS.3620 or Lelliottia_amnigena_S20_bc20__testmultiplegenomes.RAST.CDS.2205 or Lelliottia_amnigena_S20_bc20__testmultiplegenomes.RAST.CDS.2213 or Lelliottia_amnigena_S20_bc20__testmultiplegenomes.RAST.CDS.2208 or Lelliottia_amnigena_S20_bc20__testmultiplegenomes.RAST.CDS.2214 or Lelliottia_amnigena_S20_bc20__testmultiplegenomes.RAST.CDS.2206) | -
riboflavin transport in via proton symport | H+ [extracellular space] + Riboflavin [extracellular space] ⇌ H+ [cytosol] + Riboflavin [cytosol] | several | - | unknown gene | -
L rhamnose transport via proton symport | H+ [extracellular space] + L-Rhamnose [extracellular space] ⇌ H+ [cytosol] + L-Rhamnose [cytosol] | several | - | Lelliottia_amnigena_S20_bc20__testmultiplegenomes.RAST.CDS.4148 | -
D serine transport via proton symport | H+ [extracellular space] + D-Serine [extracellular space] ⇌ H+ [cytosol] + D-Serine [cytosol] | several | 2.A.3.1.- | Lelliottia_amnigena_S20_bc20__testmultiplegenomes.RAST.CDS.5657 or Lelliottia_amnigena_S20_bc20__testmultiplegenomes.RAST.CDS.5658 | -
sulfoacetate transport via ABC system | ATP [cytosol] + H2O [cytosol] + Sulfoacetate [extracellular space] → H+ [cytosol] + ADP [cytosol] + Phosphate [cytosol] + Sulfoacetate [cytosol] | several | - | (Lelliottia_amnigena_S20_bc20__testmultiplegenomes.RAST.CDS.7563 or Lelliottia_amnigena_S20_bc20__testmultiplegenomes.RAST.CDS.7562) or Lelliottia_amnigena_S20_bc20__testmultiplegenomes.RAST.CDS.7566 or Lelliottia_amnigena_S20_bc20__testmultiplegenomes.RAST.CDS.7567 | -
thymine transport inout via proton symport | H+ [extracellular space] + Thymine [extracellular space] ⇌ H+ [cytosol] + Thymine [cytosol] | several | - | Lelliottia_amnigena_S20_bc20__testmultiplegenomes.RAST.CDS.7446 or Lelliottia_amnigena_S20_bc20__testmultiplegenomes.RAST.CDS.7447 or Lelliottia_amnigena_S20_bc20__testmultiplegenomes.RAST.CDS.7448 | -
TRANS RXNBWI 115637cemaizeexpTRP | H+ [extracellular space] + L-Tryptophan [extracellular space] ⇌ H+ [cytosol] + L-Tryptophan [cytosol] | several | 2.A.3.1.- | (Lelliottia_amnigena_S20_bc20__testmultiplegenomes.RAST.CDS.3276 or Lelliottia_amnigena_S20_bc20__testmultiplegenomes.RAST.CDS.3275) or (Lelliottia_amnigena_S20_bc20__testmultiplegenomes.RAST.CDS.5108 or Lelliottia_amnigena_S20_bc20__testmultiplegenomes.RAST.CDS.5109 or Lelliottia_amnigena_S20_bc20__testmultiplegenomes.RAST.CDS.5110 or Lelliottia_amnigena_S20_bc20__testmultiplegenomes.RAST.CDS.5111 or Lelliottia_amnigena_S20_bc20__testmultiplegenomes.RAST.CDS.5112) | -
D galacturonate transport via proton symport reversible | D-Galacturonate [extracellular space] + H+ [extracellular space] ⇌ H+ [cytosol] + D-Galacturonate [cytosol] | several | 2.A.1.14.- | Lelliottia_amnigena_S20_bc20__testmultiplegenomes.RAST.CDS.7808 or Lelliottia_amnigena_S20_bc20__testmultiplegenomes.RAST.CDS.3209 or Lelliottia_amnigena_S20_bc20__testmultiplegenomes.RAST.CDS.7809 or Lelliottia_amnigena_S20_bc20__testmultiplegenomes.RAST.CDS.7812 | -
2 dehydro 3 deoxy D gluconate transport via proton symport reversible | 2-Dehydro-3-deoxy-D-gluconate [extracellular space] + H+ [extracellular space] ⇌ H+ [cytosol] + 2-Dehydro-3-deoxy-D-gluconate [cytosol] | several | - | Lelliottia_amnigena_S20_bc20__testmultiplegenomes.RAST.CDS.4879 | -
Transport of putrescine extracellular | H+ [extracellular space] + Putrescine [extracellular space] → H+ [cytosol] + Putrescine [cytosol] | several | - | Lelliottia_amnigena_S20_bc20__testmultiplegenomes.RAST.CDS.1598 or Lelliottia_amnigena_S20_bc20__testmultiplegenomes.RAST.CDS.8090 | -
Adenosylcobalamin transport via ABC system periplasm | ATP [cytosol] + H2O [cytosol] + Adenosylcobalamin [extracellular space] → H+ [cytosol] + ADP [cytosol] + Phosphate [cytosol] + Adenosylcobalamin [cytosol] | several | 3.6.3.33 | Lelliottia_amnigena_S20_bc20__testmultiplegenomes.RAST.CDS.7005 or (Lelliottia_amnigena_S20_bc20__testmultiplegenomes.RAST.CDS.5017 or Lelliottia_amnigena_S20_bc20__testmultiplegenomes.RAST.CDS.5016 or Lelliottia_amnigena_S20_bc20__testmultiplegenomes.RAST.CDS.5018) or (Lelliottia_amnigena_S20_bc20__testmultiplegenomes.RAST.CDS.6965 or Lelliottia_amnigena_S20_bc20__testmultiplegenomes.RAST.CDS.6966 or Lelliottia_amnigena_S20_bc20__testmultiplegenomes.RAST.CDS.6967) | -
D alanyl D alanine DalaDala transport via ABC system periplasm | ATP [cytosol] + H2O [cytosol] + D-Alanyl-D-alanine [extracellular space] → H+ [cytosol] + ADP [cytosol] + Phosphate [cytosol] + D-Alanyl-D-alanine [cytosol] | several | 3.6.3.23 | (Lelliottia_amnigena_S20_bc20__testmultiplegenomes.RAST.CDS.4663 or Lelliottia_amnigena_S20_bc20__testmultiplegenomes.RAST.CDS.4664) or (Lelliottia_amnigena_S20_bc20__testmultiplegenomes.RAST.CDS.4669 or Lelliottia_amnigena_S20_bc20__testmultiplegenomes.RAST.CDS.4668) or (Lelliottia_amnigena_S20_bc20__testmultiplegenomes.RAST.CDS.4657 or Lelliottia_amnigena_S20_bc20__testmultiplegenomes.RAST.CDS.4660 or Lelliottia_amnigena_S20_bc20__testmultiplegenomes.RAST.CDS.4658 or Lelliottia_amnigena_S20_bc20__testmultiplegenomes.RAST.CDS.4659) or (Lelliottia_amnigena_S20_bc20__testmultiplegenomes.RAST.CDS.4661 or Lelliottia_amnigena_S20_bc20__testmultiplegenomes.RAST.CDS.4662) or (Lelliottia_amnigena_S20_bc20__testmultiplegenomes.RAST.CDS.4666 or Lelliottia_amnigena_S20_bc20__testmultiplegenomes.RAST.CDS.4665 or Lelliottia_amnigena_S20_bc20__testmultiplegenomes.RAST.CDS.4667) or Lelliottia_amnigena_S20_bc20__testmultiplegenomes.RAST.CDS.5774 | -
ABC 5 RXNcp | ATP [cytosol] + H2O [cytosol] + Cob(I)alamin [extracellular space] → H+ [cytosol] + ADP [cytosol] + Phosphate [cytosol] + Cob(I)alamin [cytosol] | several | 3.6.3.33 | Lelliottia_amnigena_S20_bc20__testmultiplegenomes.RAST.CDS.4092 or (Lelliottia_amnigena_S20_bc20__testmultiplegenomes.RAST.CDS.5018 or Lelliottia_amnigena_S20_bc20__testmultiplegenomes.RAST.CDS.5016 or Lelliottia_amnigena_S20_bc20__testmultiplegenomes.RAST.CDS.5017) or Lelliottia_amnigena_S20_bc20__testmultiplegenomes.RAST.CDS.7005 or (Lelliottia_amnigena_S20_bc20__testmultiplegenomes.RAST.CDS.6967 or Lelliottia_amnigena_S20_bc20__testmultiplegenomes.RAST.CDS.6966 or Lelliottia_amnigena_S20_bc20__testmultiplegenomes.RAST.CDS.6965) | -
Chlorideproton antiport | H+ [extracellular space] + 2 Chloride [cytosol] → H+ [cytosol] + 2 Chloride [extracellular space] | several | - | Lelliottia_amnigena_S20_bc20__testmultiplegenomes.RAST.CDS.5023 or Lelliottia_amnigena_S20_bc20__testmultiplegenomes.RAST.CDS.5026 or Lelliottia_amnigena_S20_bc20__testmultiplegenomes.RAST.CDS.5024 or Lelliottia_amnigena_S20_bc20__testmultiplegenomes.RAST.CDS.5022 | -
chloride Cl 1 transport via diffusion extracellular to periplasm | Chloride [cytosol] ⇌ Chloride [extracellular space] | several | - | (Lelliottia_amnigena_S20_bc20__testmultiplegenomes.RAST.CDS.4042 or Lelliottia_amnigena_S20_bc20__testmultiplegenomes.RAST.CDS.4040 or Lelliottia_amnigena_S20_bc20__testmultiplegenomes.RAST.CDS.5306 or Lelliottia_amnigena_S20_bc20__testmultiplegenomes.RAST.CDS.5305 or Lelliottia_amnigena_S20_bc20__testmultiplegenomes.RAST.CDS.1061 or Lelliottia_amnigena_S20_bc20__testmultiplegenomes.RAST.CDS.1062 or Lelliottia_amnigena_S20_bc20__testmultiplegenomes.RAST.CDS.4041) or (Lelliottia_amnigena_S20_bc20__testmultiplegenomes.RAST.CDS.4042 or Lelliottia_amnigena_S20_bc20__testmultiplegenomes.RAST.CDS.5306 or Lelliottia_amnigena_S20_bc20__testmultiplegenomes.RAST.CDS.4040 or Lelliottia_amnigena_S20_bc20__testmultiplegenomes.RAST.CDS.1061 or Lelliottia_amnigena_S20_bc20__testmultiplegenomes.RAST.CDS.5305 or Lelliottia_amnigena_S20_bc20__testmultiplegenomes.RAST.CDS.1062 or Lelliottia_amnigena_S20_bc20__testmultiplegenomes.RAST.CDS.4041) | -
deoxyguanosine transport in via proton symport periplasm | Deoxyguanosine [extracellular space] + H+ [extracellular space] ⇌ H+ [cytosol] + Deoxyguanosine [cytosol] | several | - | Lelliottia_amnigena_S20_bc20__testmultiplegenomes.RAST.CDS.2906 or Lelliottia_amnigena_S20_bc20__testmultiplegenomes.RAST.CDS.2907 | -
TRANS RXN 108Ecp | Deoxyinosine [extracellular space] + H+ [extracellular space] ⇌ H+ [cytosol] + Deoxyinosine [cytosol] | several | - | Lelliottia_amnigena_S20_bc20__testmultiplegenomes.RAST.CDS.2906 or Lelliottia_amnigena_S20_bc20__testmultiplegenomes.RAST.CDS.2907 | -
TRANS RXN 108Fcp | Deoxyuridine [extracellular space] + H+ [extracellular space] ⇌ H+ [cytosol] + Deoxyuridine [cytosol] | several | - | Lelliottia_amnigena_S20_bc20__testmultiplegenomes.RAST.CDS.2907 or Lelliottia_amnigena_S20_bc20__testmultiplegenomes.RAST.CDS.2906 | -
iron II transport via diffusion extracellular to periplasm | Fe2+ [cytosol] ⇌ Fe2+ [extracellular space] | several | - | (Lelliottia_amnigena_S20_bc20__testmultiplegenomes.RAST.CDS.7410 or Lelliottia_amnigena_S20_bc20__testmultiplegenomes.RAST.CDS.7409 or Lelliottia_amnigena_S20_bc20__testmultiplegenomes.RAST.CDS.7408) or (Lelliottia_amnigena_S20_bc20__testmultiplegenomes.RAST.CDS.3681 or Lelliottia_amnigena_S20_bc20__testmultiplegenomes.RAST.CDS.3682 or Lelliottia_amnigena_S20_bc20__testmultiplegenomes.RAST.CDS.3683) | -
enterochelin transport secretion | H+ [extracellular space] + Enterochelin [cytosol] ⇌ H+ [cytosol] + Enterochelin [extracellular space] | several | - | Lelliottia_amnigena_S20_bc20__testmultiplegenomes.RAST.CDS.8269 or Lelliottia_amnigena_S20_bc20__testmultiplegenomes.RAST.CDS.8268 | -
TRANS RXN 16cp | D-Galactonate [extracellular space] + H+ [extracellular space] ⇌ H+ [cytosol] + D-Galactonate [cytosol] | several | - | Lelliottia_amnigena_S20_bc20__testmultiplegenomes.RAST.CDS.6399 or Lelliottia_amnigena_S20_bc20__testmultiplegenomes.RAST.CDS.4299 | -
Glucose dehydrogenase ubiquinone 8 as acceptor periplasm | H2O [cytosol] + Ubiquinone-8 [extracellular space] + D-Glucose [cytosol] → H+ [cytosol] + Ubiquinol-8 [extracellular space] + D-Gluconate [cytosol] | several | - | (Lelliottia_amnigena_S20_bc20__testmultiplegenomes.RAST.CDS.7772 or Lelliottia_amnigena_S20_bc20__testmultiplegenomes.RAST.CDS.7773) or (Lelliottia_amnigena_S20_bc20__testmultiplegenomes.RAST.CDS.5075 or Lelliottia_amnigena_S20_bc20__testmultiplegenomes.RAST.CDS.5074 or Lelliottia_amnigena_S20_bc20__testmultiplegenomes.RAST.CDS.5076) | -
RXN0 11cp | ATP [cytosol] + H2O [cytosol] + Reduced glutathione [extracellular space] → H+ [cytosol] + ADP [cytosol] + Phosphate [cytosol] + Reduced glutathione [cytosol] | several | 7.4.2.i | (Lelliottia_amnigena_S20_bc20__testmultiplegenomes.RAST.CDS.7778 or Lelliottia_amnigena_S20_bc20__testmultiplegenomes.RAST.CDS.7779) or (Lelliottia_amnigena_S20_bc20__testmultiplegenomes.RAST.CDS.7776 or Lelliottia_amnigena_S20_bc20__testmultiplegenomes.RAST.CDS.7777 or Lelliottia_amnigena_S20_bc20__testmultiplegenomes.RAST.CDS.7775) or (Lelliottia_amnigena_S20_bc20__testmultiplegenomes.RAST.CDS.7783 or Lelliottia_amnigena_S20_bc20__testmultiplegenomes.RAST.CDS.7782) or (Lelliottia_amnigena_S20_bc20__testmultiplegenomes.RAST.CDS.7781 or Lelliottia_amnigena_S20_bc20__testmultiplegenomes.RAST.CDS.7780) | -
hydrogen transport via diffusion extracellular to periplasm | Hydrogen [cytosol] ⇌ Hydrogen [extracellular space] | several | - | unknown gene | -
Mercury Hg plus 2 ABC transporter periplasm | ATP [cytosol] + H2O [cytosol] + Mercury charged 2 [cytosol] → H+ [cytosol] + ADP [cytosol] + Phosphate [cytosol] + Mercury charged 2 [extracellular space] | several | - | Lelliottia_amnigena_S20_bc20__testmultiplegenomes.RAST.CDS.68 or Lelliottia_amnigena_S20_bc20__testmultiplegenomes.RAST.CDS.3793 or Lelliottia_amnigena_S20_bc20__testmultiplegenomes.RAST.CDS.67 or Lelliottia_amnigena_S20_bc20__testmultiplegenomes.RAST.CDS.3794 or Lelliottia_amnigena_S20_bc20__testmultiplegenomes.RAST.CDS.70 or Lelliottia_amnigena_S20_bc20__testmultiplegenomes.RAST.CDS.69 or Lelliottia_amnigena_S20_bc20__testmultiplegenomes.RAST.CDS.3796 or Lelliottia_amnigena_S20_bc20__testmultiplegenomes.RAST.CDS.3795 or Lelliottia_amnigena_S20_bc20__testmultiplegenomes.RAST.CDS.3792 or Lelliottia_amnigena_S20_bc20__testmultiplegenomes.RAST.CDS.71 | -
hydrogenase ubiquinone 8 2 protons periplasm | 2 H+ [cytosol] + Hydrogen [cytosol] + Ubiquinone-8 [cytosol] → 2 H+ [extracellular space] + Ubiquinol-8 [cytosol] | several | 1.18.99.1 | (Lelliottia_amnigena_S20_bc20__testmultiplegenomes.RAST.CDS.2559 or Lelliottia_amnigena_S20_bc20__testmultiplegenomes.RAST.CDS.2564 or Lelliottia_amnigena_S20_bc20__testmultiplegenomes.RAST.CDS.2558 or Lelliottia_amnigena_S20_bc20__testmultiplegenomes.RAST.CDS.2563 or Lelliottia_amnigena_S20_bc20__testmultiplegenomes.RAST.CDS.2560 or Lelliottia_amnigena_S20_bc20__testmultiplegenomes.RAST.CDS.2561 or Lelliottia_amnigena_S20_bc20__testmultiplegenomes.RAST.CDS.2562) and (Lelliottia_amnigena_S20_bc20__testmultiplegenomes.RAST.CDS.2556 or Lelliottia_amnigena_S20_bc20__testmultiplegenomes.RAST.CDS.2557) and Lelliottia_amnigena_S20_bc20__testmultiplegenomes.RAST.CDS.2565 and (Lelliottia_amnigena_S20_bc20__testmultiplegenomes.RAST.CDS.8039 or Lelliottia_amnigena_S20_bc20__testmultiplegenomes.RAST.CDS.8041 or Lelliottia_amnigena_S20_bc20__testmultiplegenomes.RAST.CDS.8038 or Lelliottia_amnigena_S20_bc20__testmultiplegenomes.RAST.CDS.839 or Lelliottia_amnigena_S20_bc20__testmultiplegenomes.RAST.CDS.8042 or Lelliottia_amnigena_S20_bc20__testmultiplegenomes.RAST.CDS.836 or Lelliottia_amnigena_S20_bc20__testmultiplegenomes.RAST.CDS.838 or Lelliottia_amnigena_S20_bc20__testmultiplegenomes.RAST.CDS.837 or Lelliottia_amnigena_S20_bc20__testmultiplegenomes.RAST.CDS.8040) and (Lelliottia_amnigena_S20_bc20__testmultiplegenomes.RAST.CDS.2570 or Lelliottia_amnigena_S20_bc20__testmultiplegenomes.RAST.CDS.2574) and Lelliottia_amnigena_S20_bc20__testmultiplegenomes.RAST.CDS.2555 and (Lelliottia_amnigena_S20_bc20__testmultiplegenomes.RAST.CDS.2575 or Lelliottia_amnigena_S20_bc20__testmultiplegenomes.RAST.CDS.2576) | -
TRANS RXN 24cp | H+ [extracellular space] + Lactose [extracellular space] ⇌ H+ [cytosol] + Lactose [cytosol] | several | - | Lelliottia_amnigena_S20_bc20__testmultiplegenomes.RAST.CDS.4165 or Lelliottia_amnigena_S20_bc20__testmultiplegenomes.RAST.CDS.4166 | -
maltohexaose transport via ABC system periplasm | ATP [cytosol] + H2O [cytosol] + Maltohexaose [extracellular space] → H+ [cytosol] + ADP [cytosol] + Phosphate [cytosol] + Maltohexaose [cytosol] | several | - | (Lelliottia_amnigena_S20_bc20__testmultiplegenomes.RAST.CDS.4774 or Lelliottia_amnigena_S20_bc20__testmultiplegenomes.RAST.CDS.4773 or Lelliottia_amnigena_S20_bc20__testmultiplegenomes.RAST.CDS.4776 or Lelliottia_amnigena_S20_bc20__testmultiplegenomes.RAST.CDS.4775 or Lelliottia_amnigena_S20_bc20__testmultiplegenomes.RAST.CDS.4772) or Lelliottia_amnigena_S20_bc20__testmultiplegenomes.RAST.CDS.4771 | -
NMN permease periplasm | NMN [extracellular space] ⇌ NMN [cytosol] | several | - | Lelliottia_amnigena_S20_bc20__testmultiplegenomes.RAST.CDS.8016 or Lelliottia_amnigena_S20_bc20__testmultiplegenomes.RAST.CDS.8017 | -
TRANS RXN 27cp | H+ [extracellular space] + Shikimate [extracellular space] ⇌ H+ [cytosol] + Shikimate [cytosol] | several | - | Lelliottia_amnigena_S20_bc20__testmultiplegenomes.RAST.CDS.1622 or Lelliottia_amnigena_S20_bc20__testmultiplegenomes.RAST.CDS.1620 or Lelliottia_amnigena_S20_bc20__testmultiplegenomes.RAST.CDS.1621 | -